Ergosterol biosynthesis in Leucosporidium creatinivorum

Class: Steroid metabolism. Proteins placed by automatic annotation (unreviewed entries).

Other members. Genes: BCR35DRAFT_306361 (A0A1Y2EUW9)
